Taurine and hypotaurine metabolism - Pseudoalteromonas rubra
KEGG pathway prr00430
Organism: Pseudoalteromonas rubra (Prokaryotes > Bacteria > other Gammaproteobacteria > Pseudoalteromonas)
Genes are placed on KEGG's reference pathway by orthology. The organism may not use every step.
Class: Metabolism > Metabolism of other amino acids

## Phosphate acetyltransferase-acetate kinase pathway, acetyl-CoA => acetate (module M00579, complete in this genome)
(1) Acetyl-CoA <=> Acetyl phosphate. Acetyl-CoA + Orthophosphate <=> CoA + Acetyl phosphate (R00230, EC 2.3.1.8). Catalysed by phosphate acetyltransferase: AT705_04510.
(2) Acetyl phosphate <=> Acetate. ATP + Acetate <=> ADP + Acetyl phosphate (R00315, EC 2.7.2.1). Catalysed by acetate kinase: AT705_04505.

## Further reactions
* L-Glutamate => 2-Oxoglutarate. L-Glutamate + NAD+ + H2O <=> 2-Oxoglutarate + Ammonia + NADH + H+ (R00243, EC 1.4.1.2). Catalysed by glutamate dehydrogenase: AT705_01920.
* Taurine => 5-L-Glutamyl-taurine. (5-L-Glutamyl)-peptide + Taurine <=> Peptide + 5-L-Glutamyl-taurine (R01687, EC 2.3.2.2). Catalysed by gamma-glutamyltranspeptidase / glutathione hydrolase: AT705_02835.
* L-Alanine <=> Pyruvate. L-Alanine + NAD+ + H2O <=> Pyruvate + Ammonia + NADH + H+ (R00396, EC 1.4.1.1). Catalysed by alanine dehydrogenase: AT705_03110.

## Modules complete in this genome
* Phosphate acetyltransferase-acetate kinase pathway, acetyl-CoA => acetate (M00579)
